Organism: Brassica rapa
Source: MapMan bin assignment (PLAZA 5.0)

Genes assigned to this bin (2):
- BraA07t29768Z
- BraA04t17095Z

MapMan bin: RNA biosynthesis > RNA polymerase II-dependent transcription > transcription initiation > TFIIh basal transcription factor complex > core module > component SSL2/XPB
Identifier: 15.3.3.5.1.3
Parent bin: RNA biosynthesis > RNA polymerase II-dependent transcription > transcription initiation > TFIIh basal transcription factor complex > core module
